D-glucarate degradation in Streptomyces indicus

Class: Carbohydrate acid metabolism. Proteins placed by automatic annotation (unreviewed entries).

Sub-pathway: 2,5-dioxopentanoate from D-glucarate
Step 2 of 2: 5-dehydro-4-deoxyglucarate dehydratase (EC 4.2.1.41). Genes: SAMN05421806_101737 (A0A1G8UAQ6), SAMN05421806_11393 (A0A1G9FFG0)
  5-dehydro-4-deoxy-D-glucarate + H(+) = 2,5-dioxopentanoate + CO2 + H2O [RHEA:24608]
